Organism: Mus musculus (translated from human by orthology)
Evidence: text mining, prediction, high-throughput screens or automatic expansion of pathway diagrams; not curated as such by hand

Text-mined or predicted regulation:
Foxo1 (Forkhead box protein O1) induces transcription of [this gene product] [TFactS, DoRothEA confidence D; PMID 12351634]
Transcription factors without a cited paper, each regulates transcription of [this gene product]: Cebpa, Ctcf, Ets1, Foxa1, Gata3, Hnf4a, Prdm14, Stat1, Tal1, Tfap2c, Tp53 [PAZAR, DoRothEA confidence D]; Sox10 [ReMap, DoRothEA confidence D]

Target: Nectin3
Identifier: Q9JLB9
Protein name: Nectin-3